CTP biosynthesis via salvage pathway in Intestinirhabdus alba

Class: Pyrimidine metabolism. Proteins placed by automatic annotation (unreviewed entries).

Sub-pathway: CTP from cytidine
Step 1 of 3: uridine/cytidine kinase (EC 2.7.1.48). Genes: udk (GJV78_14025, A0A6L6IKH4)
  uridine + ATP = UMP + ADP + H(+) [RHEA:16825]
  cytidine + ATP = CMP + ADP + H(+) [RHEA:24674]
